Pathway: Methane metabolism - Sporothrix schenckii
KEGG pathway ssck00680
Organism: Sporothrix schenckii (Eukaryotes > Fungi > Ascomycetes > Sordariomycetes)
Derived from the reference map by orthology, which does not show that the pathway is active here.
Class: Metabolism > Energy metabolism

Methane is metabolized principally by methanotrophs and methanogens in the global carbon cycle. Methanotrophs consume methane as the only source of carbon, while methanogens produce methane as a metabolic byproduct. Methylotrophs, which are microorganisms that can obtain energy for growth by oxidizing one-carbon compounds, such as methanol and methane, are situated between methanotrophs and methanogens. Methanogens can obtain energy for growth by converting a limited number of substrates to methane under anaerobic conditions. Three types of methanogenic pathways are known: CO2 to methane, methanol to methane, and acetate to methane. Methanogens use 2-mercaptoethanesulfonate (CoM; coenzyme M) as the terminal methyl carrier in methanogenesis and have four enzymes for CoM biosynthesis. Coenzyme B-Coenzyme M heterodisulfide reductase (Hdr), requiring for the final reaction steps of methanogenic pathway, is divided into two types: cytoplasmic HdrABC in most methanogens and membrane-bound HdrED in Methanosarcina species. In methanotrophs and methyltrophs methane is oxidized to form formaldehyde, which is at the diverging point for further oxidation to CO2 for energy source and assimilation for biosynthesis. There are three pathways that convert formaldehyde to C2 or C3 compounds: serine pathway, ribulose monophosphate pathway, and xylulose monophosphate pathway. The first two pathways are found in prokaryotes and the third is found in yeast. As a special case of methylotrophs, various amines can be used as carbon sources in trimethylamine metabolism.

[Serine biosynthesis, glycerate-3P => serine (module M00020, complete in this genome)]
Step 1: 3-Phospho-D-glycerate => 3-Phosphonooxypyruvate. 3-Phospho-D-glycerate + NAD+ <=> 3-Phosphonooxypyruvate + NADH + H+ (R01513, EC 1.1.1.95). Catalysed by D-3-phosphoglycerate dehydrogenase / 2-oxoglutarate reductase: SPSK_08843, SPSK_05156.
Step 2: 3-Phosphonooxypyruvate => O-Phospho-L-serine. O-Phospho-L-serine + 2-Oxoglutarate <=> 3-Phosphonooxypyruvate + L-Glutamate (R04173, EC 2.6.1.52). Catalysed by phosphoserine aminotransferase: SPSK_02512.
Step 3: O-Phospho-L-serine => L-Serine. O-Phospho-L-serine + H2O <=> L-Serine + Orthophosphate (R00582, EC 3.1.3.3). Catalysed by phosphoserine phosphatase: SPSK_03275.

[Formaldehyde assimilation, xylulose monophosphate pathway (module M00344, partly present)]
Step 1: Formaldehyde => Glycerone. Reaction R01440. No gene is listed for this step.
Step 2: Glycerone => Glycerone phosphate. Reaction R01011. No gene is listed for this step.
Step 3: Glycerone phosphate <=> D-Fructose 1,6-bisphosphate. D-Fructose 1,6-bisphosphate <=> Glycerone phosphate + D-Glyceraldehyde 3-phosphate (R01068, EC 4.1.2.13). Catalysed by fructose-bisphosphate aldolase, class II: SPSK_07851, SPSK_05365, SPSK_06486.
Step 4: D-Fructose 1,6-bisphosphate => D-Fructose 6-phosphate. D-Fructose 1,6-bisphosphate + H2O <=> D-Fructose 6-phosphate + Orthophosphate (R00762, EC 3.1.3.11). Catalysed by fructose-1,6-bisphosphatase I: SPSK_04368.

[Further reactions]
* Glycine => L-Serine. 5,10-Methylenetetrahydrofolate + Glycine + H2O <=> Tetrahydrofolate + L-Serine (R00945, EC 2.1.2.1). Catalysed by glycine hydroxymethyltransferase: SPSK_00503, SPSK_08885.
* L-Serine => Hydroxypyruvate. L-Serine + Glyoxylate <=> Hydroxypyruvate + Glycine (R00588, EC 2.6.1.45). Catalysed by alanine-glyoxylate transaminase / serine-glyoxylate transaminase / serine-pyruvate transaminase: SPSK_01601.
* 2-Phospho-D-glycerate <=> Phosphoenolpyruvate. 2-Phospho-D-glycerate <=> Phosphoenolpyruvate + H2O (R00658, EC 4.2.1.11). Catalysed by enolase 1/2/3: SPSK_03292.
* Acetate <=> Acetyl phosphate. ATP + Acetate <=> ADP + Acetyl phosphate (R00315, EC 2.7.2.1). Catalysed by acetate kinase: SPSK_07559.
* Acetate <=> Acetyl-CoA. ATP + Acetate + CoA <=> AMP + Diphosphate + Acetyl-CoA (R00235, EC 6.2.1.1). Catalysed by acetyl-CoA synthetase: SPSK_01452.
* D-Fructose 6-phosphate => D-Fructose 1,6-bisphosphate. ATP + D-Fructose 6-phosphate <=> ADP + D-Fructose 1,6-bisphosphate (R00756, EC 2.7.1.11). Catalysed by 6-phosphofructokinase 1: SPSK_05960.
* L-Serine => 5,10-Methylenetetrahydromethanopterin. L-Serine + 5,6,7,8-Tetrahydromethanopterin <=> 5,10-Methylenetetrahydromethanopterin + Glycine + H2O (R09099, EC 2.1.2.1). Catalysed by glycine hydroxymethyltransferase: SPSK_00503, SPSK_08885.
* 2-Phospho-D-glycerate <=> 3-Phospho-D-glycerate (R01518, EC 5.4.2.12). Catalysed by 2,3-bisphosphoglycerate-independent phosphoglycerate mutase: SPSK_00457.
* Formate => CO2. Formate + NAD+ <=> H+ + CO2 + NADH (R00519, EC 1.17.1.9). Catalysed by formate dehydrogenase: SPSK_02444.
* Formaldehyde <=> S-(Hydroxymethyl)glutathione. Glutathione + Formaldehyde <=> S-(Hydroxymethyl)glutathione (R06982, EC 4.4.1.22). Catalysed by S-(hydroxymethyl)glutathione synthase: SPSK_01984.
* S-(Hydroxymethyl)glutathione => S-Formylglutathione. S-(Hydroxymethyl)glutathione + NAD+ <=> S-Formylglutathione + NADH + H+ (R06983, EC 1.1.1.284). Catalysed by S-(hydroxymethyl)glutathione dehydrogenase / alcohol dehydrogenase: SPSK_05312.
* S-Formylglutathione => Formate. S-Formylglutathione + H2O <=> Formate + Glutathione (R00527, EC 3.1.2.12). Catalysed by S-formylglutathione hydrolase: SPSK_02674.

[Compounds on the reference map, across all species]
CO2; Pyruvate; Acetyl-CoA; Acetate; Oxaloacetate; Glycine; Glyoxylate; Formate; L-Serine; Formaldehyde; Phosphoenolpyruvate; L-Tyrosine; D-Fructose 6-phosphate; Tetrahydrofolate; Glycerone phosphate; D-Glyceraldehyde 3-phosphate; Methanol; 5,10-Methylenetetrahydrofolate; (S)-Malate; Hydroxypyruvate; Glycerone; 3-Phospho-D-glycerate; D-Ribulose 5-phosphate; Methylamine; Acetyl phosphate; D-Xylulose 5-phosphate; CO; D-Glycerate; 2-Oxoadipate; D-Fructose 1,6-bisphosphate; Tyramine; Dimethylamine; Trimethylamine; Sulfoacetaldehyde; 2-Phospho-D-glycerate; Methanofuran; Coenzyme F420; Formylmethanofuran; O-Phospho-L-serine; S-Formylglutathione; N-Methyl-L-glutamate; Reduced coenzyme F420; Trimethylamine N-oxide; 5,6,7,8-Tetrahydromethanopterin; 5-Formyl-5,6,7,8-tetrahydromethanopterin; Methane; 3-Phosphonooxypyruvate; Coenzyme M; 2-(Methylthio)ethanesulfonate; 5,10-Methenyltetrahydromethanopterin; L-Malyl-CoA; 5,10-Methylenetetrahydromethanopterin; 5-Methyl-5,6,7,8-tetrahydromethanopterin; Coenzyme B; 5-Amino-6-(1-D-ribitylamino)uracil; Coenzyme M 7-mercaptoheptanoylthreonine-phosphate heterodisulfide; 3-Sulfopyruvate; D-arabino-Hex-3-ulose 6-phosphate; (2R)-O-Phospho-3-sulfolactate; (2R)-3-Sulfolactate; S-(Hydroxymethyl)glutathione; (R)-(Homo)2-citrate; 2-Oxopimelate; 2-Oxosuberate; 7-Oxoheptanoic acid; 7-Mercaptoheptanoic acid; 7-Mercaptoheptanoylthreonine; (-)-threo-Iso(homo)2-citrate; (R)-(Homo)3-citrate; (-)-threo-Iso(homo)3-citrate; 5-Methyl-H4SPT; Tetrahydrosarcinapterin; Coenzyme F420-3; Coenzyme F420-1; Coenzyme F420-0; 7,8-Didemethyl-8-hydroxy-5-deazariboflavin; (2S)-Lactyl-2-diphospho-5'-guanosine; (2S)-2-Phospholactate; cis-(Homo)2-aconitate; cis-(Homo)3-aconitate; gamma-Glutamyltyramine; (5-Formylfuran-3-yl)methyl phosphate; [5-(Aminomethyl)furan-3-yl]methyl phosphate; [5-(Aminomethyl)furan-3-yl]methyl diphosphate; (4-{4-[2-(gamma-L-Glutamylamino)ethyl]phenoxymethyl}furan-2-yl)methanamine; 5-Amino-5-(4-hydroxybenzyl)-6-(D-ribitylimino)-5,6-dihydrouracil; Dehydro coenzyme F420-0; Enolpyruvoyl-2-diphospho-5'-guanosine

[Modules complete in this genome]
* Serine biosynthesis, glycerate-3P => serine (M00020)

[Related pathways]
* Glycolysis / Gluconeogenesis; Pentose phosphate pathway; Glycine, serine and threonine metabolism; Lysine biosynthesis; Glyoxylate and dicarboxylate metabolism; Riboflavin metabolism; Folate biosynthesis; Nitrogen metabolism; Sulfur metabolism
